ABC transporters - Microbacterium elymi
KEGG pathway mely02010
Organism: Microbacterium elymi (Prokaryotes > Bacteria > Actinomycetota > Microbacterium)
Projected from a reference pathway through KEGG orthologs, so not all of it need apply to this organism.
Only part of this genome's gene assignments is listed here.
Class: Environmental Information Processing > Membrane transport

Interactions and regulation (reference wiring, genes placed by orthology):
Orthophosphate is linked to the complex of pstB + pstS (relation type not given).
Fe3+ is linked to L2X98_28830 [afuC]/L2X98_29045 [afuC] (relation type not given).
Molybdate is linked to modA (relation type not given).
L-Glutamate is linked to L2X98_16835 [gluA] (relation type not given).
Maltose/Maltodextrin is linked to ugpC (relation type not given).
Galactose oligosaccharide/Cyclomaltodextrin/Maltodextrin is linked to ugpC (relation type not given).
L-Valine/L-Leucine/L-Isoleucine is linked to the complex of L2X98_09465 [livF] + L2X98_20535 [livH] + L2X98_29695 [livK] (relation type not given).
Melibiose/Raffinose/Isomaltotriose is linked to the complex of ugpC + L2X98_26715 [msmG] (relation type not given).
Mannitol/D-Sorbitol is linked to ugpC (relation type not given).
Sucrose/Maltose/alpha,alpha-Trehalose is linked to ugpC (relation type not given).
Cellobiose is linked to the complex of ugpC + L2X98_27750 [cebF] (relation type not given).
alpha-1,5-L-Arabinobiose/alpha-1,5-L-Arabinotriose/alpha-1,5-L-Arabinotetraose is linked to ugpC (relation type not given).
Chitobiose is linked to ugpC (relation type not given).
D-Glucose/D-Mannose is linked to ugpC (relation type not given).
D-Xylose is linked to L2X98_26640 [xylG] (relation type not given).
AI-2/D-Ribose/D-Xylose is linked to L2X98_30425 [rbsA] (relation type not given).
D-Rhamnose is linked to the complex of L2X98_32525 [rhaT] + L2X98_32555 [rhaS] (relation type not given).
Erythritol is linked to L2X98_23250 [eryF] (relation type not given).

Genes:
L2X98_09465: ABC transporter ATP-binding protein [K01996]
L2X98_20535: branched-chain amino acid ABC transporter permease [K01997]
L2X98_29695: ABC transporter substrate-binding protein [K01999]
L2X98_28830: ABC transporter ATP-binding protein [K02010; EC 7.2.2.7]
L2X98_29045: ABC transporter ATP-binding protein [K02010; EC 7.2.2.7]
modA (L2X98_31570): molybdate transport system substrate-binding protein [K02020]
pstB (L2X98_00055): phosphate ABC transporter ATP-binding protein PstB [K02036; EC 7.3.2.1]
pstS (L2X98_32095): phosphate transport system substrate-binding protein [K02040]
ftsX (L2X98_19045): permease-like cell division protein FtsX [K09811]
L2X98_16835: amino acid ABC transporter ATP-binding protein [K10008; EC 7.4.2.1]
ugpC (L2X98_18170): multiple sugar transport system ATP-binding protein [K10112; EC 7.5.2.-]
L2X98_26715: carbohydrate ABC transporter permease [K10119]
L2X98_27750: sugar ABC transporter permease [K10241]
L2X98_30425: sugar ABC transporter ATP-binding protein [K10441; EC 7.5.2.7]
L2X98_26640: ATP-binding cassette domain-containing protein [K10545; EC 7.5.2.10]
L2X98_32555: rhamnose ABC transporter substrate-binding protein [K10559]
L2X98_32525: sugar ABC transporter ATP-binding protein [K10562; EC 7.5.2.-]
L2X98_23250: ABC transporter permease [K17203]
L2X98_32640: ABC transporter ATP-binding protein/permease [K18887]
